Organism: Ziziphus jujuba. Proteins placed by automatic annotation (unreviewed entries).

Sub-pathway: UDP-alpha-D-glucuronate from UDP-alpha-D-glucose
Step 1 of 1: UDP-glucose 6-dehydrogenase (EC 1.1.1.22). Genes: LOC107415933 (A0A6P3ZM76), LOC107428892 (A0A6P4ADX5), LOC107407569 (A0ABM3IIN4)
  UDP-alpha-D-glucose + 2 NAD(+) + H2O = UDP-alpha-D-glucuronate + 2 NADH + 3 H(+) [RHEA:23596]

Pathway: UDP-alpha-D-glucuronate biosynthesis (nucleotide-sugar biosynthesis) in Ziziphus jujuba.
